Organism: Sediminibacterium goheungense. Proteins placed by automatic annotation (unreviewed entries).

Sub-pathway: isopentenyl diphosphate from 1-deoxy-D-xylulose 5-phosphate
Step 1 of 6: 1-deoxy-D-xylulose-5-phosphate reductoisomerase (EC 1.1.1.267). Genes: dxr (BC659_0298, A0A4R6J242)
  2-C-methyl-D-erythritol 4-phosphate + NADP(+) = 1-deoxy-D-xylulose 5-phosphate + NADPH + H(+) [RHEA:13717]
Step 2 of 6: 2-C-methyl-D-erythritol 4-phosphate cytidylyltransferase (EC 2.7.7.60). Genes: ispD (BC659_2564, A0A4R6IT15)
  2-C-methyl-D-erythritol 4-phosphate + CTP + H(+) = 4-CDP-2-C-methyl-D-erythritol + diphosphate [RHEA:13429]
Step 3 of 6: 4-(cytidine 5'-diphospho)-2-C-methyl-D-erythritol kinase (EC 2.7.1.148). Genes: ispE (BC659_2711, A0A4V3C4G2)
  4-CDP-2-C-methyl-D-erythritol + ATP = 4-CDP-2-C-methyl-D-erythritol 2-phosphate + ADP + H(+) [RHEA:18437]
Step 4 of 6: 2-C-methyl-D-erythritol 2,4-cyclodiphosphate synthase (EC 4.6.1.12). Genes: ispF (BC659_2208, A0A4R6IW29)
  4-CDP-2-C-methyl-D-erythritol 2-phosphate = 2-C-methyl-D-erythritol 2,4-cyclic diphosphate + CMP [RHEA:23864]
Step 5 of 6: (E)-4-hydroxy-3-methylbut-2-enyl-diphosphate synthase (flavodoxin) (EC 1.17.7.3); (E)-4-hydroxy-3-methylbut-2-enyl-diphosphate synthase (ferredoxin) (EC 1.17.7.1). Genes: ispG (BC659_1079, A0A4R6J279)
  (2E)-4-hydroxy-3-methylbut-2-enyl diphosphate + oxidized [flavodoxin] + H2O + 2 H(+) = 2-C-methyl-D-erythritol 2,4-cyclic diphosphate + reduced [flavodoxin] [RHEA:43604]
  (2E)-4-hydroxy-3-methylbut-2-enyl diphosphate + 2 oxidized [2Fe-2S]-[ferredoxin] + H2O = 2-C-methyl-D-erythritol 2,4-cyclic diphosphate + 2 reduced [2Fe-2S]-[ferredoxin] + H(+) [RHEA:26119]

Pathway: isopentenyl diphosphate biosynthesis via DXP pathway (isoprenoid biosynthesis) in Sediminibacterium goheungense.
